Selenocompound metabolism - Haliscomenobacter hydrossis
KEGG pathway hhy00450
Organism: Haliscomenobacter hydrossis (Prokaryotes > Bacteria > Bacteroidota > Haliscomenobacter)
Derived from the reference map by orthology, which does not show that the pathway is active here.
Class: Metabolism > Metabolism of other amino acids

[Reactions]
L-Selenocysteine => L-Alanine + Hydrogen selenide. L-Selenocysteine + Reduced acceptor <=> Hydrogen selenide + L-Alanine + Acceptor (R03599, EC 4.4.1.16). Catalysed by cysteine desulfurase / selenocysteine lyase: Halhy_6363.
Hydrogen selenide => Selenophosphoric acid. ATP + Hydrogen selenide + H2O <=> AMP + Selenophosphoric acid + Orthophosphate (R03595, EC 2.7.9.3). Catalysed by selenide, water dikinase: Halhy_0286.
Selenate => Adenylyl selenate. ATP + Selenate <=> Diphosphate + Adenylyl selenate (R04929, EC 2.7.7.4). Catalysed by sulfate adenylyltransferase subunit 1: Halhy_2966; sulfate adenylyltransferase subunit 2: Halhy_2967.
Se-Methyl-L-selenocysteine => Methaneselenol. Se-Methyl-L-selenocysteine + H2O <=> Pyruvate + Ammonia + Methaneselenol (R09366, EC 4.4.1.1). Catalysed by cystathionine gamma-lyase: Halhy_4317.
L-Selenocysteine => L-Selenocystathionine. O-Phosphorylhomoserine + L-Selenocysteine <=> L-Selenocystathionine + Orthophosphate (R04944, EC 2.5.1.48). Catalysed by cystathionine gamma-synthase: Halhy_5428.
Selenohomocysteine => L-Selenomethionine. Selenohomocysteine + 5-Methyltetrahydropteroyltri-L-glutamate <=> L-Selenomethionine + Tetrahydropteroyltri-L-glutamate (R09365, EC 2.1.1.13, 2.1.1.14). Catalysed by 5-methyltetrahydrofolate--homocysteine methyltransferase: Halhy_2098; 5-methyltetrahydropteroyltriglutamate--homocysteine methyltransferase: Halhy_4313.
L-Selenomethionine => Methaneselenol. L-Selenomethionine + H2O <=> Methaneselenol + Ammonia + 2-Oxobutanoate (R04770, EC 4.4.1.1). Catalysed by cystathionine gamma-lyase: Halhy_4317.
L-Selenomethionine => Selenomethionyl-tRNA(Met). ATP + L-Selenomethionine + tRNA(Met) <=> AMP + Diphosphate + Selenomethionyl-tRNA(Met) (R04773, EC 6.1.1.10). Catalysed by methionyl-tRNA synthetase: Halhy_2408.
L-Selenocysteine => L-Selenocystathionine. O-Succinyl-L-homoserine + L-Selenocysteine <=> L-Selenocystathionine + Succinate (R04946, EC 2.5.1.48). Catalysed by cystathionine gamma-synthase: Halhy_5428.
Selenite => Hydrogen selenide. Hydrogen selenide + 3 NADP+ + 3 H2O <=> Selenite + 3 NADPH + 5 H+ (R03596, EC 1.8.1.9). Catalysed by thioredoxin reductase (NADPH): Halhy_5882, Halhy_5888, Halhy_2582.
Methylselenic acid => Methaneselenol. 2 NADPH + 2 H+ + Methylselenic acid <=> 2 NADP+ + 2 H2O + Methaneselenol (R09372, EC 1.8.1.9). Catalysed by thioredoxin reductase (NADPH): Halhy_5882, Halhy_5888, Halhy_2582.
